AGORA2 Propionibacterium granulosum DSM 20700: Heme synthesis
Organism: Propionibacterium granulosum DSM 20700
8 reactions and 8 genes.
Reactions are grouped by the subsystem they have in other AGORA2 strains.

1. glutamate-1-semialdehyde aminotransferase, EC 5.4.3.8
   L-Glutamate 1-semialdehyde ⇌ 5-Amino-4-oxopentanoate  (cytoplasm)
   Genes: g.207782.CDS.1499

2. Porphobilinogen Synthase, EC 4.2.1.24
   2 5-Amino-4-oxopentanoate → 2 Water + proton + Porphobilinogen  (cytoplasm)
   Genes: g.207782.CDS.1222

3. Hydroxymethylbilane Synthase, EC 2.5.1.61, 4.3.1.8
   Water + 4 Porphobilinogen → Hydroxymethylbilane + 4 Ammonium  (cytoplasm)
   Genes: g.207782.CDS.1084

4. Uroporphyrinogen-Iii Synthase, EC 4.2.1.75
   Hydroxymethylbilane → Water + Uroporphyrinogen III  (cytoplasm)
   Genes: g.207782.CDS.1517 or g.207782.CDS.1779

5. Uroporphyrinogen Decarboxylase (Uroporphyrinogen Iii), EC 4.1.1.37
   4 proton + Uroporphyrinogen III → 4 Carbon dioxide + Coproporphyrinogen III  (cytoplasm)
   Genes: g.207782.CDS.1760

6. protoporphyrin hydrolase, EC 1.3.3.4
   3 O2 + 2 Protoporphyrinogen IX → 6 Water + 2 Protoporphyrin  (cytoplasm)
   Genes: g.207782.CDS.1220

7. Ferrochelatase, Cytosol
   Fe2+ + Protoporphyrin → 2 proton + Protoheme  (cytoplasm)
   Genes: g.207782.CDS.1364

8. uroporphyrinogen decarboxylase (uroporphyrinogen I), EC 4.1.1.37
   UroporphyrinogenI + 4 proton → 4 Carbon dioxide + Coproporphyrinogen I  (cytoplasm)
   Genes: g.207782.CDS.1760

Genes: g.207782.CDS.1364, g.207782.CDS.1499, g.207782.CDS.1084, g.207782.CDS.1222, g.207782.CDS.1220, g.207782.CDS.1517, g.207782.CDS.1779, g.207782.CDS.1760